Vesicle trafficking > Golgi-ER retrograde trafficking > vesicle tethering > COG tethering complex > component COG1
Arabidopsis thaliana, MapMan bin assignment (PLAZA 5.0)

Identifier: 22.2.3.1.1
Parent bin: Vesicle trafficking > Golgi-ER retrograde trafficking > vesicle tethering > COG tethering complex

Genes assigned to this bin (1):
- AT5G16300 (Vps51/Vps67 family (components of vesicular transport) protein)
